Drug metabolism - other enzymes - Antrostomus carolinensis (chuck-will's-widow)
KEGG pathway acar00983
Organism: Antrostomus carolinensis (chuck-will's-widow) (Eukaryotes > Animals > Birds > other Neoaves)
The steps and any description are KEGG's general ones. This genome's genes are matched to them by orthology.
Only part of this genome's gene assignments is listed here.
Class: Metabolism > Xenobiotics biodegradation and metabolism

## Reactions
  Capecitabine (JAN/USP/INN) => 5'-Deoxy-5-fluorocytidine. Capecitabine + H2O <=> 5'-Deoxy-5-fluorocytidine + 1-Pentanol + CO2 (R08220, EC 3.1.1.1). Catalysed by carboxylesterase 1: 104518924; carboxylesterase 2: 104518591.
  5'-Deoxy-5-fluorocytidine => Doxifluridine (JP19/INN). 5'-Deoxy-5-fluorocytidine + H2O <=> 5'-Deoxy-5-fluorouridine + Ammonia (R08221, EC 3.5.4.5). Catalysed by cytidine deaminase: CDA (104518593).
  Fluorouracil (JP19/USP/INN) => 5,6-Dihydro-5-fluorouracil. 5-FU + NADPH + H+ <=> 5,6-Dihydro-5-fluorouracil + NADP+ (R08226, EC 1.3.1.2). Catalysed by dihydropyrimidine dehydrogenase (NADP+): DPYD (104520410).
  5,6-Dihydro-5-fluorouracil => alpha-Fluoro-beta-ureidopropionic acid. 5,6-Dihydro-5-fluorouracil + H2O <=> alpha-Fluoro-beta-ureidopropionic acid (R08227, EC 3.5.2.2). Catalysed by dihydropyrimidinase: DPYS (104528459).
  alpha-Fluoro-beta-ureidopropionic acid => alpha-Fluoro-beta-alanine. alpha-Fluoro-beta-ureidopropionic acid + H2O <=> alpha-Fluoro-beta-alanine + CO2 + Ammonia (R08228, EC 3.5.1.6). Catalysed by beta-ureidopropionase: UPB1 (104518579).
  Fluorouracil (JP19/USP/INN) <=> 5-Fluorouridine. 5-FU + alpha-D-Ribose 1-phosphate <=> 5-Fluorouridine + Orthophosphate (R08229, EC 2.4.2.3). Catalysed by uridine phosphorylase: UPP2 (104526659), UPP1 (104532772).
  5-Fluorouridine => 5-Fluorouridine monophosphate. 5-Fluorouridine + ATP <=> 5-Fluorouridine monophosphate + ADP (R08232, EC 2.7.1.48). Catalysed by uridine kinase: 104518621, UCK1 (104518845), UCKL1 (104529751).
  5-Fluorouridine monophosphate => 5-Fluorouridine diphosphate. ATP + 5-Fluorouridine monophosphate <=> ADP + 5-Fluorouridine diphosphate (R11891, EC 2.7.4.14). Catalysed by UMP-CMP kinase: CMPK1 (104521709).
  5-Fluorouridine diphosphate => 5-Fluorodeoxyuridine diphosphate. 5-Fluorodeoxyuridine diphosphate + Thioredoxin disulfide + H2O <=> 5-Fluorouridine diphosphate + Thioredoxin (R11893, EC 1.17.4.1). Catalysed by ribonucleoside-diphosphate reductase subunit M1: RRM1 (104517652); ribonucleoside-diphosphate reductase subunit M2: RRM2B (104523258), 104525818.
  5-Fluorodeoxyuridine diphosphate => 5-Fluorodeoxyuridine triphosphate. ATP + 5-Fluorodeoxyuridine diphosphate <=> ADP + 5-Fluorodeoxyuridine triphosphate (R11895, EC 2.7.4.6). Catalysed by nucleoside-diphosphate kinase: 104517995, 104519950, 104522821, NME7 (104526742), NME6 (104526879).
  5-Fluorodeoxyuridine triphosphate => 5-Fluorodeoxyuridine monophosphate. 5-Fluorodeoxyuridine triphosphate + H2O <=> 5-Fluorodeoxyuridine monophosphate + Diphosphate (R11896, EC 3.6.1.23). Catalysed by dUTP diphosphatase: DUT (104519740).
  5-Fluorodeoxyuridine monophosphate => 5-Fluorodeoxyuridine diphosphate. ATP + 5-Fluorodeoxyuridine monophosphate <=> ADP + 5-Fluorodeoxyuridine diphosphate (R11892, EC 2.7.4.14). Catalysed by UMP-CMP kinase: CMPK1.
  5-Fluorouridine diphosphate => 5-Fluorouridine triphosphate. ATP + 5-Fluorouridine diphosphate <=> ADP + 5-Fluorouridine triphosphate (R11894, EC 2.7.4.6). Catalysed by nucleoside-diphosphate kinase: 104517995, 104519950, 104522821, NME7, NME6.
  Floxuridine (USP/INN) => 5-Fluorodeoxyuridine monophosphate. 5-Fluorodeoxyuridine + ATP <=> 5-Fluorodeoxyuridine monophosphate + ADP (R08233, EC 2.7.1.21). Catalysed by thymidine kinase: TK1 (104519181), TK2 (104524320).
  Fluorouracil (JP19/USP/INN) => 5-Fluorouridine monophosphate. 5-FU + 5-Phospho-alpha-D-ribose 1-diphosphate <=> 5-Fluorouridine monophosphate + Diphosphate (R08231, EC 2.4.2.10). Catalysed by uridine monophosphate synthetase: UMPS (104527443).
  Mercaptopurine (INN) => 6-Thiourate. 6-Mercaptopurine + 2 H2O + 2 Oxygen <=> 6-Thiourate + 2 Hydrogen peroxide (R08235, EC 1.17.3.2). Catalysed by xanthine dehydrogenase/oxidase: XDH (104522900).
  Mercaptopurine (INN) => 6-Methylmercaptopurine. 6-Mercaptopurine + S-Adenosyl-L-methionine <=> 6-Methylmercaptopurine + S-Adenosyl-L-homocysteine (R08236, EC 2.1.1.67). Catalysed by thiopurine S-methyltransferase: TPMT (104528313).
  6-Methylmercaptopurine => 6-Methylthiopurine 5'-monophosphate ribonucleotide. 6-Methylmercaptopurine + 5-Phospho-alpha-D-ribose 1-diphosphate <=> 6-Methylthiopurine 5'-monophosphate ribonucleotide + Diphosphate (R08238, EC 2.4.2.8). Catalysed by hypoxanthine phosphoribosyltransferase: 104519999, HPRT1 (104531072).
  Mercaptopurine (INN) => 6-Thioinosine-5'-monophosphate. 6-Mercaptopurine + 5-Phospho-alpha-D-ribose 1-diphosphate <=> 6-Thioinosine-5'-monophosphate + Diphosphate (R08237, EC 2.4.2.8). Catalysed by hypoxanthine phosphoribosyltransferase: 104519999, HPRT1.
  6-Thioinosine-5'-monophosphate => 6-Methylthiopurine 5'-monophosphate ribonucleotide. 6-Thioinosine-5'-monophosphate + S-Adenosyl-L-methionine <=> 6-Methylthiopurine 5'-monophosphate ribonucleotide + S-Adenosyl-L-homocysteine (R08239, EC 2.1.1.67). Catalysed by thiopurine S-methyltransferase: TPMT.
  6-Thioinosine-5'-monophosphate => 6-Thioxanthine 5'-monophosphate. 6-Thioinosine-5'-monophosphate + NAD+ + H2O <=> 6-Thioxanthine 5'-monophosphate + NADH + H+ (R08240, EC 1.1.1.205). Catalysed by IMP dehydrogenase: 104532345.
  6-Thioxanthine 5'-monophosphate => 6-Thioguanosine monophosphate. 6-Thioxanthine 5'-monophosphate + ATP + L-Glutamine + H2O <=> 6-Thioguanosine monophosphate + AMP + Diphosphate + L-Glutamate (R08244, EC 6.3.5.2). Catalysed by GMP synthase (glutamine-hydrolysing): GMPS (104525627).
  6-Thioguanosine monophosphate => 6-Methylthioguanosine monophosphate. 6-Thioguanosine monophosphate + S-Adenosyl-L-methionine <=> 6-Methylthioguanosine monophosphate + S-Adenosyl-L-homocysteine (R08246, EC 2.1.1.67). Catalysed by thiopurine S-methyltransferase: TPMT.
  6-Mercaptopurine ribonucleoside triphosphate => 6-Thioinosine-5'-monophosphate. 6-Mercaptopurine ribonucleoside triphosphate + H2O <=> 6-Thioinosine-5'-monophosphate + Diphosphate (R08243, EC 3.6.1.66). Catalysed by XTP/dITP diphosphohydrolase: ITPA (104531511).
  Tioguanine (INN) => 6-Thioguanosine monophosphate. Thioguanine + 5-Phospho-alpha-D-ribose 1-diphosphate <=> 6-Thioguanosine monophosphate + Diphosphate (R08245, EC 2.4.2.8). Catalysed by hypoxanthine phosphoribosyltransferase: 104519999, HPRT1.
  N-Acetylisoniazid => Isonicotinic acid + Acetylhydrazine. N-Acetylisoniazid + H2O <=> Acetylhydrazine + Isonicotinic acid (R08249, EC 3.1.1.1). Catalysed by carboxylesterase 1: 104518924.
  Hepatotoxins => R-S-Glutathione. Hepatotoxins + Glutathione <=> R-S-Glutathione (R11905, EC 2.5.1.18). Catalysed by glutathione S-transferase: 104517960, 104518234, GSTO1 (104518645), 104519191, 104519211, 104521143, MGST2 (104527664), 104527683, MGST3 (104528702), 104528934, 104528935.
  Isoniazid (JP19/USP/INN) => Hydrazine + Isonicotinic acid. Isoniazid + H2O <=> Isonicotinic acid + Hydrazine (R08251, EC 3.1.1.1). Catalysed by carboxylesterase 1: 104518924.
  Irinotecan (INN) => SN-38. Irinotecan + H2O <=> SN-38 + 1,4'-Bipiperidine-1'-carboxylic acid (R08255, EC 3.1.1.1). Catalysed by carboxylesterase 1: 104518924; carboxylesterase 2: 104518591.
  SN-38 => SN38 glucuronide. SN-38 + UDP-glucuronate <=> SN38 glucuronide + UDP (R08259, EC 2.4.1.17). Catalysed by glucuronosyltransferase: 104520268, 104520317, 104521567, 104527943, 114818829.
  SN38 glucuronide => SN-38. SN38 glucuronide + H2O <=> SN-38 + D-Glucuronate (R08260, EC 3.2.1.31). Catalysed by beta-glucuronidase: GUSB (104522467).
  NPC => SN-38. NPC + H2O <=> SN-38 + 4-Amino-1-piperidinecarboxylic acid (R08258, EC 3.1.1.1). Catalysed by carboxylesterase 1: 104518924; carboxylesterase 2: 104518591.
  Isoniazid (JP19/USP/INN) => Isonicotinoyl radical. Isoniazid + Hydrogen peroxide <=> Isonicotinoyl radical + Diimine + 2 H2O (R11906, EC 1.11.2.2). Catalysed by myeloperoxidase: 104531742, 104531743.
